Organism: Sequoiadendron giganteum
Source: MapMan bin assignment (PLAZA 5.0)

Genes assigned to this bin (1):
- SEGI_00354

MapMan bin: RNA biosynthesis > RNA polymerase II-dependent transcription > transcription initiation > TFIIh basal transcription factor complex > core module > component RAD3/XPD
Identifier: 15.3.3.5.1.1
Parent bin: RNA biosynthesis > RNA polymerase II-dependent transcription > transcription initiation > TFIIh basal transcription factor complex > core module
